Dafachronic acid biosynthesis in Ictalurus punctatus

Class: Steroid hormone biosynthesis. Proteins placed by automatic annotation (unreviewed entries).

Member: cholesterol 7-desaturase (EC 1.14.19.21). Genes: zgc:92275 (A0A2D0T253)
  cholesterol + NADH + O2 + H(+) = 7-dehydrocholesterol + NAD(+) + 2 H2O [RHEA:51644]
  cholesterol + NADPH + O2 + H(+) = 7-dehydrocholesterol + NADP(+) + 2 H2O [RHEA:45024]
